XMP biosynthesis via de novo pathway in Solemya pervernicosa gill symbiont

Class: Purine metabolism. Proteins placed by automatic annotation (unreviewed entries).

Sub-pathway: XMP from IMP
Step 1 of 1: IMP dehydrogenase (EC 1.1.1.205). Genes: guaB (BOW53_01095, A0A1T2LAS7)
  IMP + NAD(+) + H2O = XMP + NADH + H(+) [RHEA:11708]
